# MYH8
Organism: Homo sapiens
Evidence: text mining, prediction, high-throughput screens or automatic expansion of pathway diagrams; not curated as such by hand
Identifier: P13535
Protein name: Myosin-8

Text-mined or predicted regulation:
1. Transcription factors without a cited paper, each regulates transcription of MYH8: CTCF, EP300, RAD21, SMC3, SRF, TBP [ENCODE-distal]; FOXA1 [PAZAR, DoRothEA confidence D]